Organism: Homo sapiens

Components:
- FBN1 (Fibrillin-1, UniProt P35555)
- ZFP41 (Zinc finger protein 41 homolog, UniProt Q8N8Y5)

hu.MAP: huMAP3_00769.1
Evidence: machine learning method evidence used in automatic assertion (ECO:0008004)

Complex: Predicted complex FBN1-ZFP41
Complex Portal accession: CPX-12065